Starch and sucrose metabolism in Ashbya gossypii (strain ATCC 10895 / CBS 109.51 / FGSC 9923 / NRRL Y-1056)
Subsystem of Path2Models BMID000000141771, a genome-scale metabolic model of Ashbya gossypii (strain ATCC 10895 / CBS 109.51 / FGSC 9923 / NRRL Y-1056). It holds 21 reactions and 24 genes.
The model assigns no subsystems; reactions are grouped by the KEGG pathway of their KEGG reaction, so a group may be only a fragment of its pathway. Arrows are two-way because the pipeline did not curate directions.

- beta-D-fructofuranose 6-phosphate(2-) <=> alpha-D-glucose 6-phosphate(2-) in the intracellular. alpha-D-Glucose 6-phosphate ketol-isomerase (EC 5.3.1.9), encoded by PGI1.
- alpha-D-glucose 6-phosphate(2-) <=> alpha-D-glucose 1-phosphate(2-) in the intracellular. alpha-D-Glucose 1-phosphate 1,6-phosphomutase (EC 5.4.2.10, 5.4.2.2, 5.4.2.5, 5.4.2.6, 5.4.2.8), encoded by PGM1 or PRM15.
- H(+) + diphosphate(3-) + UDP-D-glucose(2-) <=> H(+) + UTP (3-) + alpha-D-glucose 1-phosphate(2-) in the intracellular. UTP:alpha-D-glucose-1-phosphate uridylyltransferase (EC 2.7.7.9), encoded by AGOS_AGL082W.
- linear maltodextrin + alpha-D-glucose 1-phosphate(2-) <=> starch + phosphate in the intracellular. 1,4-alpha-D-Glucan:orthophosphate alpha-D-glucosyltransferase (EC 2.4.1.1), encoded by GPH1.
- linear maltodextrin + alpha-D-glucose <=> starch + H2O in the intracellular. Dextrin 6-alpha-D-glucanohydrolase (EC 3.2.1.33), encoded by GDB1.
- linear maltodextrin <=> starch in the intracellular. 1,4-alpha-D-Glucan:1,4-alpha-D-glucan 6-alpha-D-(1,4-alpha-D-glucano)-transferase (EC 2.4.1.18), encoded by GLC3.
- starch + H2O <=> starch + alpha-D-glucose in the intracellular. 1,4-alpha-D-Glucan glucohydrolase (EC 3.2.1.10, 3.2.1.3), encoded by SGA1.
- H(+) + alpha-D-glucose 6-phosphate(2-) + ADP <=> ATP + alpha-D-glucose in the intracellular. ATP:alpha-D-glucose 6-phosphotransferase (EC 2.7.1.1, 2.7.1.2), encoded by AGOS_AFR279C or AGOS_AFR716C.
- sucrose + H2O <=> beta-D-fructofuranose + alpha-D-glucose in the intracellular. sucrose alpha-glucohydrolase (EC 3.2.1.20, 3.2.1.21, 3.2.1.22, 3.2.1.26, 3.2.1.48), encoded by SUC2.
- H2O + 1,3-beta-D-Glucan <=> 1,3-beta-D-Glucan + alpha-D-glucose in the intracellular. 1,4-alpha-D-Glucan glucohydrolase (EC 3.2.1.58), encoded by AGOS_AAR146W or EXG2 or BGL2.
- UDP + 1,3-beta-D-Glucan <=> 1,3-beta-D-Glucan + UDP-D-glucose(2-) in the intracellular. UDP-glucose:glycogen 4-alpha-D-glucosyltransferase (EC 2.4.1.34), encoded by AGOS_AAR053W or FKS1 or FKS3.
- H(+) + UDP + alpha,alpha-trehalose 6-phosphate(2-) <=> alpha-D-glucose 6-phosphate(2-) + UDP-D-glucose(2-) in the intracellular. UDPglucose:D-glucose-6-phosphate 1-alpha-D-glucosyltransferase (EC 2.4.1.15), encoded by TPS1 or TPS3 or TPS2.
- H2O + Sucrose 6-phosphate <=> beta-D-fructofuranose + alpha-D-glucose 6-phosphate(2-) in the intracellular. Sucrose 6-phosphate fructohydrolase (EC 3.2.1.26, 3.2.1.-), encoded by SUC2.
- H2O + alpha-D-glucose 6-phosphate(2-) <=> phosphate + alpha-D-glucose in the intracellular. alpha-D-Glucose 6-phosphate phosphohydrolase (EC 3.1.3.9), encoded by AGOS_AFR279C or AGOS_AFR716C.
- maltose + H2O <=> 2 alpha-D-glucose in the intracellular. maltose glucohydrolase (EC 3.2.1.20), encoded by GDB1.
- H(+) + ADP + beta-D-fructofuranose 6-phosphate(2-) <=> beta-D-fructofuranose + ATP in the intracellular. ATP:D-fructose 6-phosphotransferase (EC 2.7.1.1, 2.7.1.4), encoded by AGOS_AFR279C or AGOS_AFR716C.
- UDP + linear maltodextrin <=> UDP-D-glucose(2-) + linear maltodextrin in the intracellular. UDP-glucose:glycogen 4-alpha-D-glucosyltransferase (EC 2.4.1.11), encoded by GSY1.
- maltose <=> D-glucopyranose + linear maltodextrin in the intracellular. 1,4-alpha-D-Glucan:1,4-alpha-D-glucan 4-alpha-D-glycosyltransferase (EC 2.4.1.25), encoded by GDB1.
- alpha,alpha-trehalose + H2O <=> 2 D-glucopyranose in the intracellular. alpha,alpha-trehalose glucohydrolase (EC 3.2.1.28), encoded by AGOS_AER001C or ATH1.
- H2O + alpha,alpha-trehalose 6-phosphate(2-) <=> alpha,alpha-trehalose + phosphate in the intracellular. Trehalose-6-phosphate phosphohydrolase (EC 3.1.3.12), encoded by TPS3 or TPS2.
- H2O + Pectate <=> alpha-D-galacturonate + Pectate in the intracellular. Poly(1,4-alpha-D-galacturonate) galacturonohydrolase (EC 3.2.1.15, 3.2.1.67), encoded by PGU1.

Genes: PGI1, PGM1, PRM15, AGOS_AFR279C, AGOS_AFR716C, PGU1, AGOS_AGL082W, SUC2, AGOS_AAR053W, FKS1, FKS3, TPS1, TPS3, TPS2, GSY1, GDB1, GLC3, AGOS_AER001C, ATH1, SGA1, GPH1, AGOS_AAR146W, EXG2, BGL2